One subsystem of EMBL GEMs Bacillus farraginis DSM 16013, a genome-scale metabolic model of Bacillus farraginis DSM 16013: 5 reactions and 9 genes.
The model file names no subsystems; reactions are grouped by the subsystem or pathway that their identifiers have in BiGG, VMH, KEGG or MetaCyc, so a group may be only a fragment of its pathway.

1. Glutamine synthetase, EC 6.3.1.2
   ATP + L-Glutamate + Ammonium => ADP + L-Glutamine + H+ + Phosphate  (cytosol)
   Genes: WP_058006543.1

2. Glutaminase, EC 6.3.5.5
   L-Glutamine + H2O => L-Glutamate + Ammonium  (cytosol)
   Genes: WP_058003877.1

3. Glutamate dehydrogenase  NAD, EC 1.4.1.4
   L-Glutamate + H2O + NAD+ => 2-Oxoglutarate + H+ + NADH + Ammonium  (cytosol)
   Genes: WP_058002339.1 or WP_058002753.1

4. Glutamate dehydrogenase (NADP), EC 1.4.1.4
   L-Glutamate + H2O + NADP+ <=> 2-Oxoglutarate + H+ + NADPH + Ammonium  (cytosol)
   Genes: WP_058006210.1

5. Glutamate synthase (NADPH), EC 1.4.1.13
   2-Oxoglutarate + L-Glutamine + H+ + NADPH => 2 L-Glutamate + NADP+  (cytosol)
   Genes: (WP_058003992.1 and WP_083498387.1) or (WP_058005667.1 and WP_058005668.1)

Subsystem: Glutamate metabolism